EMBL GEMs Ensifer sojae CCBAU 05684: Pyrimidine catabolism
Organism: Ensifer sojae CCBAU 05684
3 reactions and 3 genes.
The model file names no subsystems; reactions are grouped by the subsystem or pathway that their identifiers have in BiGG, VMH, KEGG or MetaCyc, so a group may be only a fragment of its pathway.

reaction | equation | compartment | EC | gene rule | PMID
DHPM1: Dihydropyrimidinase (5,6-dihydrouracil) | 5,6-dihydrouracil + H2O => H+ + N-Carbamoyl-beta-alanine | cytosol | 3.5.2.2 | WP_034852540.1 | -
UPPN: B-ureidopropionase | 2 H+ + H2O + N-Carbamoyl-beta-alanine => Beta-Alanine + CO2 + Ammonium | cytosol | 3.5.1.6 | WP_034856518.1 | -
DURAD: Dihydrouracil dehydrogenase (NADP) | 5,6-dihydrouracil + Nicotinamide adenine dinucleotide phosphate <=> H+ + Nicotinamide adenine dinucleotide phosphate - reduced + Uracil | cytosol | 1.3.1.2 | WP_034856523.1 | -

Genes: WP_034852540.1, WP_034856523.1, WP_034856518.1